A KEGG organism pathway
Organism: Clostridium novyi (Prokaryotes > Bacteria > Clostridia > Clostridium)
Projected from a reference pathway through KEGG orthologs, so not all of it need apply to this organism.

## Reactions
* Acetyl-CoA => Acetoacetyl-CoA. 2 Acetyl-CoA <=> CoA + Acetoacetyl-CoA (R00238, EC 2.3.1.9). Catalysed by acetyl-CoA C-acetyltransferase: NT01CX_0538, NT01CX_0603.
* (2S)-Ethylmalonyl-CoA <=> (2R)-Ethylmalonyl-CoA (R09979, EC 5.1.99.1). Catalysed by methylmalonyl-CoA/ethylmalonyl-CoA epimerase: NT01CX_2371.
* (S)-Methylmalonyl-CoA => (R)-Methylmalonyl-CoA. (R)-Methylmalonyl-CoA <=> (S)-Methylmalonyl-CoA (R02765, EC 5.1.99.1). Catalysed by methylmalonyl-CoA/ethylmalonyl-CoA epimerase: NT01CX_2371.
* Glycine => L-Serine. 5,10-Methylenetetrahydrofolate + Glycine + H2O <=> Tetrahydrofolate + L-Serine (R00945, EC 2.1.2.1). Catalysed by glycine hydroxymethyltransferase: glyA (NT01CX_1853).
* Acetyl-CoA + Oxaloacetate <=> Citrate. Citrate + CoA <=> Acetyl-CoA + H2O + Oxaloacetate (R00351, EC 2.3.3.1). Catalysed by citrate synthase: NT01CX_0234.
* Citrate <=> cis-Aconitate. Citrate <=> cis-Aconitate + H2O (R01325, EC 4.2.1.3). Catalysed by aconitate hydratase: NT01CX_0140.
* cis-Aconitate <=> Isocitrate. Isocitrate <=> cis-Aconitate + H2O (R01900, EC 4.2.1.3). Catalysed by aconitate hydratase: NT01CX_0140.
* L-Glutamate => L-Glutamine. ATP + L-Glutamate + Ammonia <=> ADP + Orthophosphate + L-Glutamine (R00253, EC 6.3.1.2). Catalysed by glutamine synthetase: NT01CX_0655.
* D-Glycerate => 2-Phospho-D-glycerate. D-Glycerate + ATP <=> 2-Phospho-D-glycerate + ADP (R08572, EC 2.7.1.165). Catalysed by glycerate 2-kinase: NT01CX_0984.
* 4-Hydroxy-2-oxoglutarate <=> Pyruvate + Glyoxylate (R00470, EC 4.1.3.42). Catalysed by 2-dehydro-3-deoxyphosphogluconate aldolase / (4S)-4-hydroxy-2-oxoglutarate aldolase: NT01CX_1477.

## Compounds on the reference map, across all species
Oxygen; CO2; Ammonia; Pyruvate; Acetyl-CoA; L-Glutamate; 2-Oxoglutarate; Hydrogen peroxide; Acetate; Oxaloacetate; Glycine; Succinate; Glyoxylate; Formate; L-Glutamine; L-Serine; Succinyl-CoA; Propanoyl-CoA; Glycerone phosphate; Butanoyl-CoA; (S)-Malate; Citrate; Glycolate; Hydroxypyruvate; 3-Phospho-D-glycerate; Oxalate; D-Glycerate; Glycolaldehyde; Isocitrate; Oxalyl-CoA; Acetoacetyl-CoA; cis-Aconitate; meso-Tartaric acid; 2-Phospho-D-glycerate; (S)-Methylmalonyl-CoA; Formyl-CoA; Crotonoyl-CoA; Pentanoyl-CoA; (R,R)-Tartaric acid; Dihydroxyfumarate; 2-Phosphoglycolate; 4-Hydroxy-2-oxoglutarate; 2-Hydroxy-3-oxopropanoate; D-Ribulose 1,5-bisphosphate; (R)-Methylmalonyl-CoA; Ethylene glycol; Mesaconate; 3-Ethylmalate; 3-Oxalomalate; 3-Propylmalate; Formyl phosphate; 2-Hydroxy-3-oxoadipate; 2-Hydroxy-3-oxosuccinate; trans-2,3-Epoxysuccinate; (R)-3-Hydroxybutanoyl-CoA; L-threo-3-Methylaspartate; L-Malyl-CoA; L-erythro-3-Methylmalyl-CoA; 2-Methylfumaryl-CoA; N-Formylderivatives; (2S)-Ethylmalonyl-CoA; (2S)-Methylsuccinyl-CoA; (2R)-Ethylmalonyl-CoA; D-Ribulose 1-phosphate

The pathway described above: Glyoxylate and dicarboxylate metabolism - Clostridium novyi
KEGG pathway cno00630
Class: Metabolism > Carbohydrate metabolism

## Related pathways
* Glycolysis / Gluconeogenesis; Citrate cycle (TCA cycle); Pentose phosphate pathway; Fatty acid degradation; Purine metabolism; Alanine, aspartate and glutamate metabolism; Glycine, serine and threonine metabolism; Pyruvate metabolism; Vitamin B6 metabolism; Nitrogen metabolism
